EMBL GEMs Nitrincola lacisaponensis 4CA: Murein Biosynthesis
Organism: Nitrincola lacisaponensis 4CA
12 reactions and 8 genes.
The model file names no subsystems; reactions are grouped by the subsystem or pathway that their identifiers have in BiGG, VMH, KEGG or MetaCyc, so a group may be only a fragment of its pathway.

reaction | equation | compartment | EC | gene rule | PMID
Murein D,D-carboxypeptidase (murein5p3p) (periplasm) | H2O + Two linked disacharide pentapeptide and tripeptide murein units (uncrosslinked, middle of chain) => D-Alanine + Two linked disacharide tetrapeptide and tripeptide murein units (uncrosslinked, middle of chain) | periplasm | 3.4.16.4 | WP_036544455.1 or WP_084154465.1 | -
Murein L,D-carboxypeptidase (murein4p3p) (periplasm) | H2O + Two linked disacharide tetrapeptide and tripeptide murein units (uncrosslinked, middle of chain) => D-Alanine + Two linked disacharide tripeptide murein units (uncrosslinked, middle of chain) | periplasm | 3.4.17.13 | - | -
Murein polymerizing transglycosylase | 2 Undecaprenyl-diphospho-N-acetylmuramoyl-(N-acetylglucosamine)-L-ala-D-glu-meso-2,6-diaminopimeloyl-D-ala-D-ala [cytosol] => 2 H+ [cytosol] + 2 Undecaprenyl diphosphate [cytosol] + Two linked disacharide pentapeptide murein units (uncrosslinked, middle of chain) [periplasm] | several | - | WP_036549414.1 or WP_084154451.1 or WP_084154548.1 or (WP_036549414.1 and WP_051632679.1) or (WP_051632679.1 and WP_084154451.1) | -
Murein crosslinking transpeptidase 1A:(A2pm->D-ala) (periplasm) | Two linked disacharide pentapeptide murein units (uncrosslinked, middle of chain) => D-Alanine + Two disacharide linked murein units, pentapeptide crosslinked tetrapeptide (A2pm->D-ala) (middle of chain) | periplasm | - | WP_036543777.1 or WP_036544449.1 or WP_036549414.1 or WP_084154451.1 or WP_084154548.1 | -
Murein D,D-carboxypeptidase (murein5px4p) (periplasm) | H2O + Two disacharide linked murein units, pentapeptide crosslinked tetrapeptide (A2pm->D-ala) (middle of chain) => D-Alanine + Two disacharide linked murein units, tetrapeptide corsslinked tetrapeptide (A2pm->D-ala) (middle of chain) | periplasm | 3.4.16.4 | WP_036544455.1 or WP_084154465.1 | -
Murein crosslinking transpeptidase 1B:(A2pm->A2pm) (periplasm) | Two linked disacharide pentapeptide murein units (uncrosslinked, middle of chain) => D-Alanyl-D-alanine + Two disacharide linked murein units, pentapeptide corsslinked tripeptide (A2pm->A2pm) (middle of chain) | periplasm | - | WP_036549414.1 or WP_084154451.1 or WP_084154548.1 | -
Murein D,D-carboxypeptidase (murein5p5p) (periplasm) | H2O + Two linked disacharide pentapeptide murein units (uncrosslinked, middle of chain) => D-Alanine + Two linked disacharide pentapeptide and tetrapeptide murein units (uncrosslinked, middle of chain) | periplasm | 3.4.16.4 | WP_036544455.1 or WP_084154465.1 | -
Murein D,D-carboxypeptidase (murein5p4p) (periplasm) | H2O + Two linked disacharide pentapeptide and tetrapeptide murein units (uncrosslinked, middle of chain) => D-Alanine + Two linked disacharide tetrapeptide murein units (uncrosslinked, middle of chain) | periplasm | 3.4.16.4 | WP_036544455.1 or WP_084154465.1 | -
Murein L,D-carboxypeptidase (murein4p4p) (periplasm) | H2O + Two linked disacharide tetrapeptide murein units (uncrosslinked, middle of chain) => D-Alanine + Two linked disacharide tetrapeptide and tripeptide murein units (uncrosslinked, middle of chain) | periplasm | 3.4.17.13 | - | -
Murein polymerizing transglycosylase 2 (three linked units) | Undecaprenyl-diphospho-N-acetylmuramoyl-(N-acetylglucosamine)-L-ala-D-glu-meso-2,6-diaminopimeloyl-D-ala-D-ala [cytosol] + Two linked disacharide pentapeptide murein units (uncrosslinked, middle of chain) [periplasm] => H+ [cytosol] + Undecaprenyl diphosphate [cytosol] + Three linked disacharide pentapeptide murein units (uncrosslinked, middle of chain) [periplasm] | several | - | WP_036549414.1 or WP_084154451.1 or WP_084154548.1 or (WP_036549414.1 and WP_051632679.1) or (WP_051632679.1 and WP_084154451.1) | -
Murein crosslinking transpeptidase 1A:(A2pm->D-ala) (periplasm) | Three linked disacharide pentapeptide murein units (uncrosslinked, middle of chain) => 2 D-Alanine + Three disacharide linked murein units (pentapeptide crosslinked tetrapeptide (A2pm->D-ala) tetrapeptide corsslinked tetrapeptide (A2pm->D-ala)) (middle of chain) | periplasm | - | WP_036543777.1 or WP_036544449.1 or WP_036549414.1 or WP_084154451.1 or WP_084154548.1 | -
Murein D,D-carboxypeptidase (murein5px4px4p) (periplasm) | H2O + Three disacharide linked murein units (pentapeptide crosslinked tetrapeptide (A2pm->D-ala) tetrapeptide corsslinked tetrapeptide (A2pm->D-ala)) (middle of chain) => D-Alanine + Three disacharide linked murein units (tetrapeptide crosslinked tetrapeptide (A2pm->D-ala) & tetrapeptide corsslinked tetrapeptide (A2pm->D-ala)) (middle of chain) | periplasm | 3.4.16.4 | WP_036544455.1 or WP_084154465.1 | -

Genes: WP_036543777.1, WP_036544449.1, WP_036549414.1, WP_084154451.1, WP_084154548.1, WP_036544455.1, WP_084154465.1, WP_051632679.1